Hexose metabolism in Paracoccus haematequi

Class: Carbohydrate metabolism. Proteins placed by automatic annotation (unreviewed entries).

Member: aldose 1-epimerase (EC 5.1.3.3). Genes: galM (PARHAE_01265, A0A3S4DV77)
  alpha-D-glucose = beta-D-glucose [RHEA:10264]
